Two-component system - Ketogulonicigenium vulgare Y25
KEGG pathway kvu02020
Organism: Ketogulonicigenium vulgare Y25 (Prokaryotes > Bacteria > Alphaproteobacteria > Ketogulonicigenium)
Genes are placed on KEGG's reference pathway by orthology. The organism may not use every step.
Class: Environmental Information Processing > Signal transduction

Interactions and regulation (reference wiring, genes placed by orthology):
- Key: -> activation, -| inhibition, => induced expression, =| repressed expression, --- binding, -+- dissociation, ..> indirect effect, -/- lost interaction, ... state change.
- Orthophosphate is linked to EIO_1357 [phoR] (relation type not given)
- EIO_1357 [phoR] -> phoB (phosphorylation)
- phoB => EIO_0037 [ALP]
- Potassium cation is linked to EIO_1479 [envZ] (relation type not given)
- EIO_1479 [envZ] -> petR (phosphorylation)
- EIO_3235 [tctE] -> EIO_3236 [tctD] (phosphorylation)
- EIO_3236 [tctD] => EIO_1819 [tctA]/EIO_2957 [tctA]/EIO_3020 [tctA]; EIO_1511 [tctB] group (EIO_1511 [tctB], EIO_1820 [tctB], EIO_2958 [tctB], EIO_3021 [tctB]); EIO_1510 [tctC] group (EIO_1510 [tctC], EIO_1821 [tctC], EIO_3022 [tctC], EIO_3234 [tctC])
- glnB-1/EIO_0501 [glnB] -> ntrB
- ntrB -> EIO_1303 [glnG] (phosphorylation)
- EIO_1303 [glnG] => EIO_0752 [glnA]/EIO_0754 [glnA]/EIO_2253 [glnA]
- Nitrogen is linked to ntrB and EIO_1304 [ntrY] (relation type not given)
- EIO_1304 [ntrY] -> ntrX (phosphorylation)
- Succinate/(S)-Malate/L-Aspartate is linked to EIO_1094 [dctB]/EIO_1508 [dctB]/EIO_1836 [dctB] (relation type not given)
- EIO_1094 [dctB]/EIO_1508 [dctB]/EIO_1836 [dctB] -> EIO_1509 [dctD]/EIO_1835 [dctD] (phosphorylation)
- EIO_1509 [dctD]/EIO_1835 [dctD] => EIO_1837 [dctA]
- the complex of EIO_1787 [cheA] + mcpB/EIO_1782 [mcp] + EIO_1788 [cheW] -> cheY1/EIO_1790 [cheY]; EIO_1784 [cheB]/EIO_2929 [cheBR] (phosphorylation)
- EIO_1784 [cheB]/EIO_2929 [cheBR] -| mcpB/EIO_1782 [mcp] (demethylation)
- EIO_1789 [cheR]/EIO_3257 [cheR]/EIO_2929 [cheBR] -> mcpB/EIO_1782 [mcp] (methylation)
- EIO_1033 [pleD] is linked to 3',5'-Cyclic diGMP (relation type not given)
- EIO_1132 [chpT] -> EIO_1556 [ctrA] (phosphorylation)
- EIO_2772 [regB] -> regA (phosphorylation)
- regA => EIO_0505 [CYC]/EIO_0898 [CYC]; petA; EIO_2828 [CYTB]; EIO_2830 [CYC1]; EIO_0348 [cydA]/ubiquinol [cydA]; EIO_0347 [cydB]; EIO_0346 [cydX]

Genes:
- EIO_1357: Probable two-component sensor histidine kinase [K07636; EC 2.7.13.3]
- phoB (EIO_0155): phosphate regulon transcriptional regulatory protein PhoB [K07657]
- EIO_0037: alkaline phosphatase [K01077; EC 3.1.3.1]
- EIO_0160: phosphate ABC transporter, periplasmic phosphate-binding protein [K02040]
- EIO_1479: integral membrane sensor signal transduction histidine kinase [K07638; EC 2.7.13.3]
- petR (EIO_2782): DNA-binding response regulator PetR [K07659]
- EIO_0827: possible serine protease [K04771; EC 3.4.21.107]
- EIO_2396: flagellin protein [K02406]
- EIO_2397: flagellin protein [K02406]
- motA (EIO_2417): flagellar motor protein MotA [K02556]
- EIO_3235: putative sensor kinase protein [K07649; EC 2.7.13.3]
- EIO_3236: two component transcriptional regulator [K07774]
- EIO_1819: conserved hypothetical protein [K07793]
- EIO_2957: conserved hypothetical protein [K07793]
- EIO_3020: conserved hypothetical protein [K07793]
- EIO_1511: conserved hypothetical protein [K07794]
- EIO_1820: integral membrane protein [K07794]
- EIO_2958: conserved hypothetical protein [K07794]
- EIO_3021: hypothetical protein [K07794]
- EIO_1510: conserved hypothetical protein [K07795]
- EIO_1821: conserved hypothetical protein [K07795]
- EIO_3022: conserved hypothetical protein [K07795]
- EIO_3234: conserved hypothetical protein [K07795]
- EIO_1697: cytochrome oxidase assembly protein [K02259; EC 1.17.99.9]
- dnaA (EIO_2387): chromosomal replication initiation protein [K02313]
- EIO_3320: two component LuxR family transcriptional regulator [K07684]
- EIO_2569: transcriptional regulator [K07782]
- EIO_0501: Nitrogen regulatory protein P-II [K04751]
- glnB-1 (EIO_2252): nitrogen regulatory protein P-II [K04751]
- ntrB (EIO_1302): nitrogen regulation protein NtrB [K07708; EC 2.7.13.3]
- EIO_1303: two component, sigma54 specific, transcriptional regulator, Fis family protein [K07712]
- EIO_0752: glutamine synthetase family protein [K01915; EC 6.3.1.2]
- EIO_0754: glutamine synthetase family protein [K01915; EC 6.3.1.2]
- EIO_2253: Glutamine synthetase class-I [K01915; EC 6.3.1.2]
- EIO_1304: nitrogen regulation protein NtrY [K13598; EC 2.7.13.3]
- ntrX (EIO_1305): nitrogen assimilation regulatory protein NtrX [K13599]
- EIO_1094: C4-dicarboxylate transport sensor protein DctB, putative [K10125; EC 2.7.13.3]
- EIO_1508: probable two-component sensor histidine kinase protein [K10125; EC 2.7.13.3]
- EIO_1836: integral membrane sensor signal transduction histidine kinase [K10125; EC 2.7.13.3]
- EIO_1509: two-component response regulator protein [K10126]
- EIO_1835: two component, sigma54 specific, Fis family transcriptional regulator [K10126]
- EIO_1837: sodium:dicarboxylate symporter [K11103]
- EIO_1789: MCP methyltransferase, CheR-type [K00575; EC 2.1.1.80]
- EIO_3257: MCP methyltransferase, CheR-type [K00575; EC 2.1.1.80]
- EIO_2929: putative PAS/PAC sensor protein [K13924; EC 2.1.1.80, 3.1.1.61]
- mcpB (EIO_1289): methyl-accepting chemotaxis protein McpB [K03406]
- EIO_1782: methyl-accepting chemotaxis protein McpC [K03406]
- EIO_1788: CheW protein [K03408]
- EIO_1787: CheA signal transduction histidine kinase [K03407; EC 2.7.13.3]
- cheY1 (EIO_1786): chemotaxis two-component response regulator protein [K03413]
- EIO_1790: response regulator receiver domain-containing protein [K03413]
- EIO_1784: CheB methylesterase [K03412; EC 3.1.1.61, 3.5.1.44]
- EIO_1033: GGDEF domain protein [K02488; EC 2.7.7.65]
- EIO_1132: conserved hypothetical protein [K13588]
- EIO_1556: cell cycle transcriptional regulator CtrA [K13584]
- EIO_0030: C4-dicarboxylate-binding periplasmic protein [K11688]
- EIO_0034: C4-dicarboxylate-binding periplasmic protein [K11688]
- EIO_0634: putative transport protein [K11688]
- EIO_1179: TRAP dicarboxylate transporter-DctP subunit [K11688]
- EIO_1180: TRAP dicarboxylate transporter-DctP subunit [K11688]
- EIO_1181: TRAP dicarboxylate transporter-DctP subunit [K11688]
- EIO_1809: 2,3-diketo-L-gulonate-binding periplasmic protein [K11688]
- EIO_2521: putative signal peptide protein [K11688]
- EIO_2713: TRAP family transporter, periplasmic substrate binding subunit [K11688]
- EIO_0635: TRAP-type transport system, small permease component [K11689]
- EIO_1183: conserved hypothetical protein [K11689]
- EIO_1811: conserved hypothetical protein [K11689]
- EIO_2522: conserved hypothetical protein [K11689]
- EIO_2712: TRAP transporter, DctQ-like membrane protein [K11689]
- EIO_0031: putative TRAP-type C4-dicarboxylate transporter, large permease subunit (DctM) [K11690]
- EIO_0636: Sialic acid TRAP transporter permease protein siaT [K11690]
- EIO_1182: TRAP mannitol/C4-dicarboxylate transporter [K11690]
- EIO_1810: Sialic acid TRAP transporter permease protein siaT [K11690]
- EIO_2523: TRAP dicarboxylate transporter, DctM subunit [K11690]
- EIO_2711: trap dicarboxylate transporter-dctm subunit [K11690]
- EIO_2772: sensor histidine kinase RegB [K15011; EC 2.7.13.3]
- regA (EIO_2773): photosynthetic apparatus regulatory protein RegA [K15012]
- petA (EIO_2827): ubiquinol-cytochrome c reductase, iron-sulfur subunit [K00411; EC 7.1.1.8]
- EIO_2828: ubiquinol--cytochrome c reductase, cytochrome [K00412]
- EIO_2830: ubiquinol--cytochrome c reductase, cytochrome c1 [K00413]
- EIO_0505: Cytochrome c subfamily [K08738]
- EIO_0898: cytochrome c, class I [K08738]
- EIO_0348: putative transmembrane cytochrome [K00425; EC 7.1.1.7]
- ubiquinol: oxidase subunit I [K00425; EC 7.1.1.7]
- EIO_0347: cytochrome d oxidase subunit II [K00426; EC 7.1.1.7]
- EIO_0346: cyd operon protein YbgT [K00424; EC 7.1.1.7]
- EIO_0336: Outer membrane efflux protein [K12340]
- EIO_2495: putative capsule polysaccharide exporter [K01991]
- EIO_2568: N-acyl-L-homoserine lactone synthetase-like protein [K13061; EC 2.3.1.184]
- pigE (EIO_2201): transmembrane sensor [K07165]
